Citrate cycle (TCA cycle) - Moschus berezovskii (Chinese forest musk deer)
KEGG pathway mbez00020
Organism: Moschus berezovskii (Chinese forest musk deer) (Eukaryotes > Animals > Mammals > Artiodactyla)
Projected from a reference pathway through KEGG orthologs, so not all of it need apply to this organism.
Class: Metabolism > Carbohydrate metabolism

[Citrate cycle (TCA cycle, Krebs cycle) (module M00009, complete in this genome)]
1) Acetyl-CoA + Oxaloacetate <=> Citrate. Citrate + CoA <=> Acetyl-CoA + H2O + Oxaloacetate (R00351, EC 2.3.3.1). Catalysed by citrate synthase: CS (129537128).
2) Citrate <=> Isocitrate. Citrate <=> cis-Aconitate + H2O (R01325, EC 4.2.1.3). Catalysed by aconitate hydratase: ACO2 (129536972), ACO1 (129557516). Then: Isocitrate <=> cis-Aconitate + H2O (R01900, EC 4.2.1.3). Catalysed by aconitate hydratase: ACO2, ACO1. Alternatively: Citrate <=> Isocitrate (R01324, EC 4.2.1.3). Catalysed by aconitate hydratase: ACO2, ACO1.
3) Isocitrate => 2-Oxoglutarate. Isocitrate + NADP+ <=> Oxalosuccinate + NADPH + H+ (R01899, EC 1.1.1.42). Catalysed by isocitrate dehydrogenase: IDH1 (129538100), IDH2 (129550292). Then: Oxalosuccinate <=> 2-Oxoglutarate + CO2 (R00268, EC 1.1.1.42). Catalysed by isocitrate dehydrogenase: IDH1, IDH2. Alternatively: Isocitrate + NADP+ <=> 2-Oxoglutarate + CO2 + NADPH + H+ (R00267, EC 1.1.1.42). Catalysed by isocitrate dehydrogenase: IDH1, IDH2. Alternatively: Isocitrate + NAD+ <=> 2-Oxoglutarate + CO2 + NADH + H+ (R00709, EC 1.1.1.41). Catalysed by isocitrate dehydrogenase (NAD+): IDH3A (129550402), IDH3B (129560638), IDH3G (129564519).
4) 2-Oxoglutarate + Enzyme N6-(lipoyl)lysine => [Dihydrolipoyllysine-residue succinyltransferase] S-succinyldihydrolipoyllysine. 2-Oxoglutarate + Thiamin diphosphate <=> 3-Carboxy-1-hydroxypropyl-ThPP + CO2 (R00621, EC 1.2.4.2). Catalysed by 2-oxoglutarate dehydrogenase E1 component: OGDH (129552559), OGDHL (129555998). Then: 3-Carboxy-1-hydroxypropyl-ThPP + Enzyme N6-(lipoyl)lysine <=> [Dihydrolipoyllysine-residue succinyltransferase] S-succinyldihydrolipoyllysine + Thiamin diphosphate (R03316, EC 1.2.4.2). Catalysed by 2-oxoglutarate dehydrogenase E1 component: OGDH, OGDHL. Alternatively: 2-Oxoglutarate + Enzyme N6-(lipoyl)lysine <=> [Dihydrolipoyllysine-residue succinyltransferase] S-succinyldihydrolipoyllysine + CO2 (R01700, EC 1.2.4.2). Catalysed by 2-oxoglutarate dehydrogenase E1 component: OGDH, OGDHL.
5) [Dihydrolipoyllysine-residue succinyltransferase] S-succinyldihydrolipoyllysine <=> Succinyl-CoA + Enzyme N6-(dihydrolipoyl)lysine. Succinyl-CoA + Enzyme N6-(dihydrolipoyl)lysine <=> CoA + [Dihydrolipoyllysine-residue succinyltransferase] S-succinyldihydrolipoyllysine (R02570, EC 2.3.1.61). Catalysed by 2-oxoglutarate dehydrogenase E2 component (dihydrolipoamide succinyltransferase): DLST (129562553).
6) Enzyme N6-(dihydrolipoyl)lysine <=> Enzyme N6-(lipoyl)lysine. Enzyme N6-(dihydrolipoyl)lysine + NAD+ <=> Enzyme N6-(lipoyl)lysine + NADH + H+ (R07618, EC 1.8.1.4). Catalysed by dihydrolipoyl dehydrogenase: DLD (129552405).
7) Succinyl-CoA <=> Succinate. GTP + Succinate + CoA <=> GDP + Orthophosphate + Succinyl-CoA (R00432, EC 6.2.1.4). Catalysed by succinyl-CoA synthetase alpha subunit: SUCLG1 (129539403); succinyl-CoA synthetase beta subunit: SUCLG2 (129548000), SUCLA2 (129556257), 129563989. Alternatively: ITP + Succinate + CoA <=> IDP + Orthophosphate + Succinyl-CoA (R00727, EC 6.2.1.4). Catalysed by succinyl-CoA synthetase alpha subunit: SUCLG1; succinyl-CoA synthetase beta subunit: SUCLG2, SUCLA2, 129563989.
8) Succinate <=> Fumarate. Quinone + Succinate <=> Hydroquinone + Fumarate (R02164, EC 1.3.5.1). Catalysed by succinate dehydrogenase (ubiquinone) flavoprotein subunit: SDHA (129553417); succinate dehydrogenase (ubiquinone) iron-sulfur subunit: SDHB (129537568); succinate dehydrogenase (ubiquinone) cytochrome b560 subunit: SDHC (129540820); succinate dehydrogenase (ubiquinone) membrane anchor subunit: 129551518, SDHD (129554330).
9) Fumarate <=> (S)-Malate. (S)-Malate <=> Fumarate + H2O (R01082, EC 4.2.1.2). Catalysed by fumarate hydratase, class II: FH (129551597).
10) (S)-Malate <=> Oxaloacetate. (S)-Malate + NAD+ <=> Oxaloacetate + NADH + H+ (R00342, EC 1.1.1.37). Catalysed by malate dehydrogenase: MDH1 (129539873); malate dehydrogenase: MDH2 (129545639).

[Pyruvate oxidation, pyruvate => acetyl-CoA (module M00307, complete in this genome)]
1) Pyruvate + Thiamin diphosphate => 2-(alpha-Hydroxyethyl)thiamine diphosphate. Pyruvate + Thiamin diphosphate <=> 2-(alpha-Hydroxyethyl)thiamine diphosphate + CO2 (R00014, EC 1.2.4.1). Catalysed by pyruvate dehydrogenase E1 component subunit alpha: PDHA2 (129562118), PDHA1 (129564493); pyruvate dehydrogenase E1 component subunit beta: PDHB (129547967).
2) 2-(alpha-Hydroxyethyl)thiamine diphosphate + Enzyme N6-(lipoyl)lysine <=> [Dihydrolipoyllysine-residue acetyltransferase] S-acetyldihydrolipoyllysine + Thiamin diphosphate (R03270, EC 1.2.4.1). Catalysed by pyruvate dehydrogenase E1 component subunit alpha: PDHA2, PDHA1; pyruvate dehydrogenase E1 component subunit beta: PDHB.
3) [Dihydrolipoyllysine-residue acetyltransferase] S-acetyldihydrolipoyllysine <=> Acetyl-CoA + Enzyme N6-(dihydrolipoyl)lysine. Acetyl-CoA + Enzyme N6-(dihydrolipoyl)lysine <=> CoA + [Dihydrolipoyllysine-residue acetyltransferase] S-acetyldihydrolipoyllysine (R02569, EC 2.3.1.12). Catalysed by pyruvate dehydrogenase E2 component (dihydrolipoyllysine-residue acetyltransferase): DLAT (129554326).
- Alternative to steps 1-3: Pyruvate => Acetyl-CoA. Pyruvate + CoA + NAD+ <=> Acetyl-CoA + CO2 + NADH + H+ (R00209, EC 1.2.1.104). Catalysed by pyruvate dehydrogenase E1 component subunit alpha: PDHA2, PDHA1; pyruvate dehydrogenase E1 component subunit beta: PDHB; dihydrolipoyl dehydrogenase: DLD; pyruvate dehydrogenase E2 component (dihydrolipoyllysine-residue acetyltransferase): DLAT.
4) Enzyme N6-(dihydrolipoyl)lysine <=> Enzyme N6-(lipoyl)lysine. Reaction R07618 (DLD), as in step 6 of module M00009.

[Further reactions]
- Acetyl-CoA + Oxaloacetate <=> Citrate. ATP + Citrate + CoA <=> ADP + Orthophosphate + Acetyl-CoA + Oxaloacetate (R00352, EC 2.3.3.8). Catalysed by ATP citrate (pro-S)-lyase: ACLY (129544405).
- Oxaloacetate => Phosphoenolpyruvate. GTP + Oxaloacetate <=> GDP + Phosphoenolpyruvate + CO2 (R00431, EC 4.1.1.32). Catalysed by phosphoenolpyruvate carboxykinase (GTP): PCK1 (129555628), PCK2 (129563025).
- Oxaloacetate => Phosphoenolpyruvate. ITP + Oxaloacetate <=> IDP + Phosphoenolpyruvate + CO2 (R00726, EC 4.1.1.32). Catalysed by phosphoenolpyruvate carboxykinase (GTP): PCK1, PCK2.
- Pyruvate => Oxaloacetate. ATP + Pyruvate + HCO3- <=> ADP + Orthophosphate + Oxaloacetate (R00344, EC 6.4.1.1). Catalysed by pyruvate carboxylase: PC (129548711).

[Modules complete in this genome]
- Citrate cycle, first carbon oxidation, oxaloacetate => 2-oxoglutarate (M00010)
- Citrate cycle, second carbon oxidation, 2-oxoglutarate => oxaloacetate (M00011)
- Gluconeogenesis, oxaloacetate => fructose-6P (M00003)
- Citrate cycle (TCA cycle, Krebs cycle) (M00009)
- Pyruvate oxidation, pyruvate => acetyl-CoA (M00307)
